Organism: Chlorocebus sabaeus
Source: Rat Genome Database Pathway Ontology annotations
Evidence codes: ISO sequence orthology

Genes annotated directly: ISO from SMPDB (22):
ACOT12, ACYP1, PDHB, DLAT, GRHPR, PDHA1, ME2, ACACA, DLD, ACAT1, HAGH, ALDH2, LDHAL6A, MDH1, PC, PKLR, GLO1, ACSS2, ME1, PCK1, LDHD, LOC103226928

Further genes annotated to more specific terms (16):
- ACO2 (aconitase 2)
- CS (citrate synthase)
- DLST (dihydrolipoamide S-succinyltransferase)
- FH (fumarate hydratase)
- IDH3A (isocitrate dehydrogenase (NAD(+)) 3 catalytic subunit alpha)
- IDH3B (isocitrate dehydrogenase (NAD(+)) 3 non-catalytic subunit beta)
- IDH3G (isocitrate dehydrogenase (NAD(+)) 3 non-catalytic subunit gamma)
- MDH2 (malate dehydrogenase 2)
- MPC1 (mitochondrial pyruvate carrier 1)
- OGDH (oxoglutarate dehydrogenase)
- SDHA (succinate dehydrogenase complex flavoprotein subunit A)
- SDHB (succinate dehydrogenase complex iron sulfur subunit B)
- SDHC (succinate dehydrogenase complex subunit C)
- SDHD (succinate dehydrogenase complex subunit D)
- SUCLG1 (succinate-CoA ligase GDP/ADP-forming subunit alpha)
- SUCLG2 (succinate-CoA ligase GDP-forming subunit beta)

Pathway: pyruvate decarboxylase deficiency pathway
Identifier: PW:0001752
Synonyms: pyruvate dehydrogenase complex deficiency pathway; pyruvate dehydrogenase deficiency pathway
Parent terms: is a inborn error of pyruvate metabolism pathway
Child terms with annotated genes: pyruvate dehydrogenase E1 deficiency pathway (22); pyruvate dehydrogenase E2 deficiency pathway (21); pyruvate dehydrogenase E3 deficiency pathway (21)
